A KEGG organism pathway
Organism: Romboutsia sp. CE17 (Prokaryotes > Bacteria > Clostridia > Romboutsia)
The steps and any description are KEGG's general ones. This genome's genes are matched to them by orthology.

## Reaction sequence 1
Step 1: L-Glutamate => gamma-L-Glutamyl-L-cysteine. ATP + L-Glutamate + L-Cysteine <=> ADP + Orthophosphate + gamma-L-Glutamyl-L-cysteine (R00894, EC 6.3.2.2). Catalysed by glutamate---cysteine ligase: gshAB (HF520_08350).
Step 2: gamma-L-Glutamyl-L-cysteine => Glutathione. ATP + gamma-L-Glutamyl-L-cysteine + Glycine <=> ADP + Orthophosphate + Glutathione (R00497, EC 6.3.2.3). Catalysed by glutamate---cysteine ligase / glutathione synthase: gshAB.

## Further reactions
  5-Oxoproline => L-Glutamate. ATP + 5-Oxoproline + 2 H2O <=> ADP + Orthophosphate + L-Glutamate (R00251, EC 3.5.2.9). Catalysed by 5-oxoprolinase (ATP-hydrolysing) subunit A: HF520_05605.
  Cys-Gly => Glycine + L-Cysteine. Cys-Gly + H2O <=> L-Cysteine + Glycine (R00899, EC 3.4.13.-). Catalysed by dipeptidase D: HF520_05480, HF520_11365.
  R-S-Cysteinylglycine => S-Substituted L-cysteine + Glycine. R-S-Cysteinylglycine + H2O <=> S-Substituted L-cysteine + Glycine (R04951, EC 3.4.13.-). Catalysed by dipeptidase D: HF520_05480, HF520_11365.
  Putrescine => Spermidine. S-Adenosylmethioninamine + Putrescine <=> 5'-Methylthioadenosine + Spermidine (R01920, EC 2.5.1.16). Catalysed by spermidine synthase: speE (HF520_03715).
  Cadaverine => Aminopropylcadaverine. S-Adenosylmethioninamine + Cadaverine <=> 5'-Methylthioadenosine + Aminopropylcadaverine (R08359, EC 2.5.1.16). Catalysed by spermidine synthase: speE.

This pathway is Glutathione metabolism - Romboutsia sp. CE17.
KEGG pathway roc00480
Class: Metabolism > Metabolism of other amino acids
